MapMan bin: Nucleotide metabolism > pyrimidines > catabolism > pseudouridine catabolic pathway
Species: Oryza alta
Database: MapMan bin assignment (PLAZA 5.0)
Identifier: 6.2.4.7
Parent bin: Nucleotide metabolism > pyrimidines > catabolism
Child terms with annotated genes: Nucleotide metabolism > pyrimidines > catabolism > pseudouridine catabolic pathway > pseudouridine kinase (PUKI) (2); Nucleotide metabolism > pyrimidines > catabolism > pseudouridine catabolic pathway > pseudouridine monophosphate glycosylase (PUMY) (2)

Nucleotide metabolism > pyrimidines > catabolism > pseudouridine catabolic pathway > pseudouridine kinase (PUKI) (2):
GWHGAZTO001431 GWHGAZTO033088

Nucleotide metabolism > pyrimidines > catabolism > pseudouridine catabolic pathway > pseudouridine monophosphate glycosylase (PUMY) (2):
- GWHGAZTO049224
- GWHGAZTO095854
